IMP biosynthesis via de novo pathway in Nitrospirillum amazonense

Class: Purine metabolism. Proteins placed by automatic annotation (unreviewed entries).

Sub-pathway: IMP from 5-formamido-1-(5-phospho-D-ribosyl)imidazole-4-carboxamide
Step 1 of 1: IMP cyclohydrolase (EC 3.5.4.10); phosphoribosylaminoimidazolecarboxamide formyltransferase (EC 2.1.2.3). Genes: purH (FBZ88_12636, A0A560F672), purH (FBZ90_10754, A0A560H5V7)
  IMP + H2O = 5-formamido-1-(5-phospho-D-ribosyl)imidazole-4-carboxamide [RHEA:18445]
  (6R)-10-formyltetrahydrofolate + 5-amino-1-(5-phospho-beta-D-ribosyl)imidazole-4-carboxamide = 5-formamido-1-(5-phospho-D-ribosyl)imidazole-4-carboxamide + (6S)-5,6,7,8-tetrahydrofolate [RHEA:22192]

Sub-pathway: N(1)-(5-phospho-D-ribosyl)glycinamide from 5-phospho-alpha-D-ribose 1-diphosphate
Step 1 of 2: amidophosphoribosyltransferase (EC 2.4.2.14). Genes: purF (FBZ88_101214, A0A560GD50), purF (FBZ90_101495, A0A560HM00)
  5-phospho-beta-D-ribosylamine + L-glutamate + diphosphate = 5-phospho-alpha-D-ribose 1-diphosphate + L-glutamine + H2O [RHEA:14905]
Step 2 of 2: phosphoribosylamine--glycine ligase (EC 6.3.4.13). Genes: purD (FBZ88_12533, A0A560F710), purD (FBZ90_102407, A0A560HIP0)
  5-phospho-beta-D-ribosylamine + glycine + ATP = N(1)-(5-phospho-beta-D-ribosyl)glycinamide + ADP + phosphate + H(+) [RHEA:17453]

Sub-pathway: N(2)-formyl-N(1)-(5-phospho-D-ribosyl)glycinamide from N(1)-(5-phospho-D-ribosyl)glycinamide (10-formyl THF route)
Step 1 of 1: phosphoribosylglycinamide formyltransferase 1 (EC 2.1.2.2). Genes: purN (FBZ88_101231, A0A560GDU4), purN (FBZ90_101479, A0A560HLE2)
  N(1)-(5-phospho-beta-D-ribosyl)glycinamide + (6R)-10-formyltetrahydrofolate = N(2)-formyl-N(1)-(5-phospho-beta-D-ribosyl)glycinamide + (6S)-5,6,7,8-tetrahydrofolate + H(+) [RHEA:15053]

Sub-pathway: N(2)-formyl-N(1)-(5-phospho-D-ribosyl)glycinamide from N(1)-(5-phospho-D-ribosyl)glycinamide (formate route)
Step 1 of 1: phosphoribosylglycinamide formyltransferase 2 (EC 6.3.1.21). Genes: purT (FBZ88_108167, A0A560FXT3), purT (FBZ90_105205, A0A560HAM2)
  N(1)-(5-phospho-beta-D-ribosyl)glycinamide + formate + ATP = N(2)-formyl-N(1)-(5-phospho-beta-D-ribosyl)glycinamide + ADP + phosphate + H(+) [RHEA:24829]

Sub-pathway: 5-amino-1-(5-phospho-D-ribosyl)imidazole from N(2)-formyl-N(1)-(5-phospho-D-ribosyl)glycinamide
Step 1 of 2: phosphoribosylformylglycinamidine synthase (EC 6.3.5.3). Genes: purS (FBZ90_113145, A0A560FAR1), purS (FBZ88_11875, A0A560FIY0), purL (FBZ88_102351, A0A560GJG8), purL (FBZ90_10952, A0A560H3N8)
  N(2)-formyl-N(1)-(5-phospho-beta-D-ribosyl)glycinamide + L-glutamine + ATP + H2O = 2-formamido-N(1)-(5-O-phospho-beta-D-ribosyl)acetamidine + L-glutamate + ADP + phosphate + H(+) [RHEA:17129]
Step 1 of 2: phosphoribosylformylglycinamidine synthase (EC 6.3.5.3); glutaminase (EC 3.5.1.2). Genes: purQ (FBZ88_102352, A0A560GA54), purQ (FBZ90_10951, A0A560H2C6)
  N(2)-formyl-N(1)-(5-phospho-beta-D-ribosyl)glycinamide + L-glutamine + ATP + H2O = 2-formamido-N(1)-(5-O-phospho-beta-D-ribosyl)acetamidine + L-glutamate + ADP + phosphate + H(+) [RHEA:17129]
  L-glutamine + H2O = L-glutamate + NH4(+) [RHEA:15889]
Step 2 of 2: phosphoribosylformylglycinamidine cyclo-ligase (EC 6.3.3.1). Genes: FBZ88_101230 (A0A560GDG8), purM (FBZ90_101480, A0A560HI78)
  2-formamido-N(1)-(5-O-phospho-beta-D-ribosyl)acetamidine + ATP = 5-amino-1-(5-phospho-beta-D-ribosyl)imidazole + ADP + phosphate + H(+) [RHEA:23032]

Sub-pathway: 5-amino-1-(5-phospho-D-ribosyl)imidazole-4-carboxylate from 5-amino-1-(5-phospho-D-ribosyl)imidazole (N5-CAIR route)
Step 1 of 2: 5-(carboxyamino)imidazole ribonucleotide synthase (EC 6.3.4.18). Genes: purK (FBZ88_107214, A0A560FZJ1), purK (FBZ90_102106, A0A560HI94)
  5-amino-1-(5-phospho-beta-D-ribosyl)imidazole + hydrogencarbonate + ATP = 5-carboxyamino-1-(5-phospho-D-ribosyl)imidazole + ADP + phosphate + 2 H(+) [RHEA:19317]
Step 2 of 2: 5-(carboxyamino)imidazole ribonucleotide mutase (EC 5.4.99.18). Genes: purE (FBZ88_107213, A0A560GES9), purE (FBZ90_102107, A0A560HFF5)
  5-carboxyamino-1-(5-phospho-D-ribosyl)imidazole + H(+) = 5-amino-1-(5-phospho-D-ribosyl)imidazole-4-carboxylate [RHEA:13193]

Sub-pathway: 5-amino-1-(5-phospho-D-ribosyl)imidazole-4-carboxamide from 5-amino-1-(5-phospho-D-ribosyl)imidazole-4-carboxylate
Step 1 of 2: phosphoribosylaminoimidazolesuccinocarboxamide synthase (EC 6.3.2.6). Genes: purC (FBZ87_104676, A0A560FIW9), purC (FBZ88_108168, A0A560FXP4), purC (FBZ90_105204, A0A560HBA3)
  5-amino-1-(5-phospho-D-ribosyl)imidazole-4-carboxylate + L-aspartate + ATP = (2S)-2-[5-amino-1-(5-phospho-beta-D-ribosyl)imidazole-4-carboxamido]succinate + ADP + phosphate + 2 H(+) [RHEA:22628]
Step 2 of 2: adenylosuccinate lyase (EC 4.3.2.2). Genes: FBZ90_113141 (A0A560GVT9)
  N(6)-(1,2-dicarboxyethyl)-AMP = fumarate + AMP [RHEA:16853]
  (2S)-2-[5-amino-1-(5-phospho-beta-D-ribosyl)imidazole-4-carboxamido]succinate = 5-amino-1-(5-phospho-beta-D-ribosyl)imidazole-4-carboxamide + fumarate [RHEA:23920]
Step 2 of 2: adenylosuccinate lyase (EC 4.3.2.2). Genes: FBZ88_11879 (A0A560FIX8)
  (2S)-2-[5-amino-1-(5-phospho-beta-D-ribosyl)imidazole-4-carboxamido]succinate = 5-amino-1-(5-phospho-beta-D-ribosyl)imidazole-4-carboxamide + fumarate [RHEA:23920]
  N(6)-(1,2-dicarboxyethyl)-AMP = fumarate + AMP [RHEA:16853]

Sub-pathway: formate from 10-formyl-5,6,7,8-tetrahydrofolate
Step 1 of 1: formyltetrahydrofolate deformylase (EC 3.5.1.10). Genes: purU (FBZ88_11641, A0A560FKT1), purU (FBZ90_110152, A0A560H065)
  (6R)-10-formyltetrahydrofolate + H2O = (6S)-5,6,7,8-tetrahydrofolate + formate + H(+) [RHEA:19833]

Not placed at a step:
Other members. Genes: purC (FBZ90_113144, A0A560GX40)
